scopoletin biosynthesis

Organism: Eucalyptus grandis
Source: EgrandisCyc enzyme list, placed on PMN pathways by enzyme name (computationally predicted pathway/genome database)

Identifier: PWY-6792
Pathway class: Coumarins Biosynthesis
Linked pathways: (E)-caffeoyl-CoA -> phenylpropanoid biosynthesis
Evidence in the reference record: experimental
References: PMID 18547395

Summary (from the reference record of this pathway):
Scopoletin (7-hydroxy-6-methoxy coumarin) is a hydroxycoumarin. It is found in a number of plant species including Arabidopsis, cassava, sweet potato, sunflower, cotton and tobacco [PMID 19004461, 18547395]. Scopoletin is thought to be involved in plant defense responses. In tobacco, accumulation of scopoletin was shown to strongly correlate with tobacco mosaic virus-induced localized acquired resistance [PMID 12060240]. Scopoletin was indicated to have many pharmacological effects as well, such as antidepressant [PMID 20599906], anti-arthritic [PMID 21078410], anti-gastro-esophageal inflammatory [PMID 21163341], potential in ameliorate insulin resistance [PMID 20886413], and potential in treatment of hypertriglyceridemia [PMID 17786283]. In addition, it was also shown to have antitermite activity [PMID 20563628]. The biosynthesis pathway leading to scopoletin in plants is still largely unclear. Genetic and biochemical evidence in Arabidopsis supports that, in this plant, scopoletin is derived from feruloyl-CoA, not ferulate [PMID 18547395] as previously thought. A 2-oxoglutarate-dependent dioxygenase is responsible for the ortho-hydroxylation of feruloyl-CoA, an important branch point from lignin biosynthesis. Ortho-hydroxylation of the feruloyl-CoA aromatic ring is followed by trans-cis isomerization of the side chain, and subsequent lactonization to close the ring and yield scopoletin. The mechanism of the E-Z isomerization step in the biosynthesis of coumarins varies between genera or even species, for being either light-dependent photoisomerization or light-independent enzyme catalyzed isomerization [PMID 19004461]. It is not clear what mechanism is involved in the above depicted scopoletin biosynthesis pathway in Arabidopsis.

Steps:
1. S-adenosyl-L-methionine + (E)-caffeoyl-CoA => H+ + feruloyl-CoA + S-adenosyl-L-homocysteine (EC 2.1.1.104; CAFFEOYL-COA-O-METHYLTRANSFERASE-RXN)
   enzyme: caffeoyl-CoA O-methyltransferase, encoded by Eucgr.G01417, Eucgr.F04260, Eucgr.B02687, Eucgr.I01134, Eucgr.C00925, Eucgr.C03939, Eucgr.C03667, Eucgr.C03932, Eucgr.C03668, Eucgr.C03680, Eucgr.C03674, Eucgr.C03684, Eucgr.C00924, Eucgr.C00927, Eucgr.C03934
2. feruloyl-CoA + 2-oxoglutarate + dioxygen => 6'-hydroxyferuloyl-CoA + succinate + CO2 (EC 1.14.11; RXN-12349)
   enzyme: 4-feruloyl 2-hydroxylase, encoded by Eucgr.A02190, Eucgr.E00625, Eucgr.L01228, Eucgr.C03753, Eucgr.C01319
3. 6'-hydroxyferuloyl-CoA => scopoletin + coenzyme A (RXN-12350; spontaneous)

Genes (20): Eucgr.G01417, Eucgr.F04260, Eucgr.B02687, Eucgr.I01134, Eucgr.C00925, Eucgr.C03939, Eucgr.C03667, Eucgr.C03932, Eucgr.C03668, Eucgr.C03680, Eucgr.C03674, Eucgr.C03684, Eucgr.C00924, Eucgr.C00927, Eucgr.C03934, Eucgr.A02190, Eucgr.E00625, Eucgr.L01228, Eucgr.C03753, Eucgr.C01319
